One subsystem of EMBL GEMs Micromonospora nigra DSM 43818, a genome-scale metabolic model of Micromonospora nigra DSM 43818: 4 reactions and 6 genes.
The model file names no subsystems; reactions are grouped by the subsystem or pathway that their identifiers have in BiGG, VMH, KEGG or MetaCyc, so a group may be only a fragment of its pathway.

reaction | equation | compartment | EC | gene rule | PMID
FMN reductase  NADPH dependent | FMN + H+ + NADPH => NADP+ + Flavin mononucleotide reduced | cytosol | - | - | -
Menaquinol oxidase  71 protons | 2 H+ [cytosol] + 0.5 O2 [cytosol] + Menaquinol 7 [cytosol] => H2O [cytosol] + 2 H+ [extracellular space] + Menaquinone 7 [cytosol] | several | - | WP_091082471.1 and WP_091082473.1 | -
NADH dehydrogenase  Menaquinone 7  no proton | H+ + NADH + Menaquinone 7 => NAD+ + Menaquinol 7 | cytosol | - | WP_091083599.1 or WP_091088721.1 | -
Nitrate reductase | 2 H+ [cytosol] + Nitrate [cytosol] + Menaquinol 7 [cytosol] => H2O [cytosol] + Nitrite [cytosol] + 2 H+ [extracellular space] + Menaquinone 7 [cytosol] | several | - | WP_091079235.1 and WP_091079238.1 | -

Genes: WP_091082471.1, WP_091082473.1, WP_091083599.1, WP_091088721.1, WP_091079235.1, WP_091079238.1

Subsystem: Membrane bioenergetics